KEGG_INTEGRATOR_COMPLEX_SUBUNIT_7
Populus trichocarpa, PlantGSEA

integrator complex subunit 7

Genes (2):
- Potri.018G118800
- Potri.018G121900
